A KEGG organism pathway
Organism: Acidithiobacillus ferrooxidans ATCC 53993 (Prokaryotes > Bacteria > other Pseudomonadota > Acidithiobacillus)
Genes are placed on KEGG's reference pathway by orthology. The organism may not use every step.

Genes
- Lferr_1121: Ribonuclease III [K03685; EC 3.1.26.3]
- Lferr_1959: Exonuclease RNase T and DNA polymerase III [K13288; EC 3.1.-.-]

Name of this pathway: Ribosome biogenesis in eukaryotes - Acidithiobacillus ferrooxidans ATCC 53993
KEGG pathway afe03008
Class: Genetic Information Processing > Translation

Ribosomes are the cellular factories responsible for making proteins. In eukaryotes, ribosome biogenesis involves the production and correct assembly of four rRNAs and about 80 ribosomal proteins. It requires hundreds of factors not present in the mature particle. In the absence of these proteins, ribosome biogenesis is stalled and cell growth is terminated even under optimal growth conditions. The primary pre-rRNA transcript is assembled into the 90S pre-ribosome, which contains both 40S and 60S assembly factors. Within this complex, the pre-rRNA is cleaved. pre-60S ribosomes are subjected to several sequential processing steps in the nucleoplasm involving numerous assembly intermediates before it is exported to the cytoplasm and matured into the 60S ribosomal subunit. The pre-40S ribosome is matured to the small ribosomal subunit in the cytoplasm by cleavage.
